Pyridoxine 5'-phosphate biosynthesis in Robiginitalea biformata HTCC2501

Class: Cofactor biosynthesis. Proteins placed by automatic annotation (unreviewed entries).

Sub-pathway: pyridoxine 5'-phosphate from D-erythrose 4-phosphate
Step 3 of 5: phosphoserine transaminase (EC 2.6.1.52). Genes: serC (RB2501_15339, A4CLG5)
  O-phospho-L-serine + 2-oxoglutarate = 3-phosphooxypyruvate + L-glutamate [RHEA:14329]
  4-(phosphooxy)-L-threonine + 2-oxoglutarate = (R)-3-hydroxy-2-oxo-4-phosphooxybutanoate + L-glutamate [RHEA:16573]
Step 5 of 5: pyridoxine 5'-phosphate synthase (EC 2.6.99.2). Genes: pdxJ (RB2501_03290, A4CPU5)
  3-amino-2-oxopropyl phosphate + 1-deoxy-D-xylulose 5-phosphate = pyridoxine 5'-phosphate + phosphate + 2 H2O + H(+) [RHEA:15265]
